A KEGG organism pathway
Organism: Pseudomonas tolaasii (Prokaryotes > Bacteria > other Gammaproteobacteria > Pseudomonas)
Genes are placed on KEGG's reference pathway by orthology. The organism may not use every step.
Only part of this genome's gene assignments is listed here.

Reactions:
* 1-Hydroxymethylnaphthalene => 1-Naphthaldehyde. 1-Hydroxymethylnaphthalene + NAD+ <=> 1-Naphthaldehyde + NADH + H+ (R06917, EC 1.1.1.1). Catalysed by S-(hydroxymethyl)glutathione dehydrogenase / alcohol dehydrogenase: I7845_06435; alcohol dehydrogenase: yiaY (I7845_06990).
* (2-Naphthyl)methanol => 2-Naphthaldehyde. (2-Naphthyl)methanol + NAD+ <=> 2-Naphthaldehyde + NADH + H+ (R06927, EC 1.1.1.1). Catalysed by S-(hydroxymethyl)glutathione dehydrogenase / alcohol dehydrogenase: I7845_06435; alcohol dehydrogenase: yiaY.

This pathway is Naphthalene degradation - Pseudomonas tolaasii.
KEGG pathway ptol00626
Class: Metabolism > Xenobiotics biodegradation and metabolism
